D-alanine biosynthesis in Enemella dayhoffiae

Class: Amino-acid biosynthesis. Proteins placed by automatic annotation (unreviewed entries).

Sub-pathway: D-alanine from L-alanine
Step 1 of 1: alanine racemase (EC 5.1.1.1). Genes: alr (CGZ93_05405, A0A255H9P4)
  L-alanine = D-alanine [RHEA:20249]
